One subsystem of 712710.42 (emmamglass/ProbioticsAndWomensHealth), a genome-scale metabolic model of Tannerella serpentiformis: 6 reactions and 9 genes.
The model file names no subsystems; reactions are grouped by the subsystem or pathway that their identifiers have in BiGG, VMH, KEGG or MetaCyc, so a group may be only a fragment of its pathway.
Gene identifiers with a prefix, such as toh:BCB71_02550, appear to be sequence matches in KEGG and can belong to other species.

- 6-O-phosphonato-alpha-D-glucopyranose → Inositol 3-phosphate in the cytosol. 1D-myo-inositol-3-phosphate lyase (isomerizing) (EC 5.5.1.4), encoded by toh:BCB71_02550.
- D-Glucose + ATP ⇌ D-glucose-6-phosphate + ADP + H+ in the cytosol. Hexokinase (EC 2.7.1.1, 2.7.1.2), encoded by toh:BCB71_10170 or myl:C3E77_01360.
- Glucose-1-phosphate + TTP ⇌ PPi + dTDPglucose in the cytosol. Dttp:Alpha-D-Glucose-1-Phosphate Thymidylyltransferase (EC 2.7.7.24), encoded by toh:BCB71_07670 or xyl:ET495_09035.
- dTDPglucose → H2O + dTDP-4-oxo-6-deoxy-D-glucose in the cytosol. Dtdp-Glucose 4,6-Dehydratase (EC 4.2.1.46), encoded by toh:BCB71_03255 or aii:E4K63_02220.
- dTDP-4-oxo-6-deoxy-D-glucose ⇌ dTDP-4-oxo-L-rhamnose in the cytosol. dTDP-4-dehydro-6-deoxy-D-glucose 3,5-epimerase (EC 5.1.3.13), encoded by toh:BCB71_03250.
- NADPH + H+ + dTDP-4-oxo-L-rhamnose ⇌ dTDP-rhamnose + NADP in the cytosol. Dtdp-4-Dehydrorhamnose Reductase (EC 1.1.1.133), encoded by toh:BCB71_03555.

Subsystem: Streptomycin biosynthesis